Pathway: Ubiquinone and other terpenoid-quinone biosynthesis - Polynucleobacter paludilacus
KEGG pathway ppal00130
Organism: Polynucleobacter paludilacus (Prokaryotes > Bacteria > Betaproteobacteria > Polynucleobacter)
The steps and any description are KEGG's general ones. This genome's genes are matched to them by orthology.
Class: Metabolism > Metabolism of cofactors and vitamins

Ubiquinone (UQ), also called coenzyme Q, and plastoquinone (PQ) are electron carriers in oxidative phosphorylation and photosynthesis, respectively. The quinoid nucleus of ubiquinone is derived from the shikimate pathway; 4-hydroxybenzoate is directly formed from chorismate in bacteria, while it can be formed from either chorismate or tyrosine in yeast. The following biosynthesis of terpenoid moiety involves reactions of prenylation, decarboxylation, and three hydroxylations alternating with three methylations. The order of these reactions are somewhat different between bacteria and yeast. Phylloquinone (vitamin K1), menaquinone (vitamin K2), and tocopherol (vitamin E) are fat-soluble vitamins. Phylloquinone is a compound present in all photosynthetic plants serving as a cofactor for photosystem I-mediated electron transport. Menaquinone is an obligatory component of the electron-transfer pathway in bacteria.

## Ubiquinone biosynthesis, prokaryotes, chorismate (+ polyprenyl-PP) => ubiquinol (module M00117, partly present)
1) Chorismate <=> 4-Hydroxybenzoate. Reaction R01302. No gene is listed for this step.
2) 4-Hydroxybenzoate + all-trans-Polyprenyl diphosphate => 4-Hydroxy-3-polyprenylbenzoate. all-trans-Polyprenyl diphosphate + 4-Hydroxybenzoate <=> 4-Hydroxy-3-polyprenylbenzoate + Diphosphate (R05000, EC 2.5.1.39). Catalysed by 4-hydroxybenzoate polyprenyltransferase: ubiA (AOC06_07390).
3) 4-Hydroxy-3-polyprenylbenzoate => 2-Polyprenylphenol. Reaction R04985. No gene is listed for this step.
4) 2-Polyprenylphenol => 2-Polyprenyl-6-hydroxyphenol. 2-Polyprenylphenol + NADPH + H+ + Oxygen <=> 2-Polyprenyl-6-hydroxyphenol + NADP+ + H2O (R08768, EC 1.14.13.240). Catalysed by 2-polyprenylphenol 6-hydroxylase: AOC06_00750.
5) 2-Polyprenyl-6-hydroxyphenol => 2-Polyprenyl-6-methoxyphenol. 2-Polyprenyl-6-hydroxyphenol + S-Adenosyl-L-methionine <=> 2-Polyprenyl-6-methoxyphenol + S-Adenosyl-L-homocysteine (R08769, EC 2.1.1.222). Catalysed by 2-polyprenyl-6-hydroxyphenyl methylase / 3-demethylubiquinone-9 3-methyltransferase: ubiG (AOC06_06605).
6) 2-Polyprenyl-6-methoxyphenol => 2-Methoxy-6-all-trans-polyprenyl-1,4-benzoquinol. 2-Polyprenyl-6-methoxyphenol + Oxygen <=> 2-Methoxy-6-all-trans-polyprenyl-1,4-benzoquinol + H2O (R12658, EC 1.14.13.-). Catalysed by 2-octaprenyl-6-methoxyphenol hydroxylase: AOC06_07740.
7) 2-Methoxy-6-all-trans-polyprenyl-1,4-benzoquinol => 5-Methoxy-2-methyl-3-(all-trans-polyprenyl)benzene-1,4-diol. S-Adenosyl-L-methionine + 2-Methoxy-6-all-trans-polyprenyl-1,4-benzoquinol <=> S-Adenosyl-L-homocysteine + 5-Methoxy-2-methyl-3-(all-trans-polyprenyl)benzene-1,4-diol (R09737, EC 2.1.1.201). Catalysed by demethylmenaquinone methyltransferase / 2-methoxy-6-polyprenyl-1,4-benzoquinol methylase: ubiE (AOC06_07860).
8) 5-Methoxy-2-methyl-3-(all-trans-polyprenyl)benzene-1,4-diol => 3-Demethylubiquinol. 5-Methoxy-2-methyl-3-(all-trans-polyprenyl)benzene-1,4-diol + Reduced acceptor + Oxygen <=> 3-Demethylubiquinol + Acceptor + H2O (R12067, EC 1.14.99.60). Catalysed by 3-demethoxyubiquinol 3-hydroxylase: coq7 (AOC06_00830).
9) 3-Demethylubiquinol => Ubiquinol. S-Adenosyl-L-methionine + 3-Demethylubiquinol <=> S-Adenosyl-L-homocysteine + Ubiquinol (R12657, EC 2.1.1.64). Catalysed by 2-polyprenyl-6-hydroxyphenyl methylase / 3-demethylubiquinone-9 3-methyltransferase: ubiG.

## Further reactions
  Demethylmenaquinol => Menaquinol. Demethylmenaquinol + S-Adenosyl-L-methionine <=> Menaquinol + S-Adenosyl-L-homocysteine (R09736, EC 2.1.1.163). Catalysed by demethylmenaquinone methyltransferase / 2-methoxy-6-polyprenyl-1,4-benzoquinol methylase: ubiE.
  Phylloquinone => Phylloquinol. Phylloquinone + NADH + H+ <=> Phylloquinol + NAD+ (R03816, EC 1.6.5.2). Catalysed by NAD(P)H dehydrogenase (quinone): wrbA (AOC06_05095).
  Links 2-Polyprenyl-3-methyl-6-methoxy-1,4-benzoquinone and 2-Polyprenyl-3-methyl-5-hydroxy-6-methoxy-1,4-benzoquinone. 2-Polyprenyl-3-methyl-6-methoxy-1,4-benzoquinone + Reduced acceptor + Oxygen <=> 2-Polyprenyl-3-methyl-5-hydroxy-6-methoxy-1,4-benzoquinone + Acceptor + H2O (R08775, EC 1.14.13.-). Catalysed by 3-demethoxyubiquinol 3-hydroxylase: coq7.
  Menaquinone => Menaquinol. Menaquinone + H+ + NADH <=> Menaquinol + NAD+ (R02964, EC 1.6.5.2). Catalysed by NAD(P)H dehydrogenase (quinone): wrbA.
  2-Polyprenyl-6-methoxyphenol + Oxygen <=> 2-Polyprenyl-6-methoxy-1,4-benzoquinone + H2O (R08773, EC 1.14.13.-). Catalysed by 2-octaprenyl-6-methoxyphenol hydroxylase: AOC06_07740.
  2-Polyprenyl-6-methoxy-1,4-benzoquinone + S-Adenosyl-L-methionine <=> 2-Polyprenyl-3-methyl-6-methoxy-1,4-benzoquinone + S-Adenosyl-L-homocysteine (R08774). Catalysed by demethylmenaquinone methyltransferase / 2-methoxy-6-polyprenyl-1,4-benzoquinol methylase: ubiE.
